Alpha-ribazole biosynthesis in Aurantimonas endophytica

Class: Nucleoside biosynthesis. Proteins placed by automatic annotation (unreviewed entries).

Sub-pathway: alpha-ribazole from 5,6-dimethylbenzimidazole
Step 1 of 2: nicotinate-nucleotide--dimethylbenzimidazole phosphoribosyltransferase (EC 2.4.2.21). Genes: cobT (GGR03_001601, A0A7W6HCA3)
  5,6-dimethylbenzimidazole + nicotinate beta-D-ribonucleotide = alpha-ribazole 5'-phosphate + nicotinate + H(+) [RHEA:11196]
